Organism: Leptospira gomenensis. Proteins placed by automatic annotation (unreviewed entries).

Sub-pathway: alpha-ribazole from 5,6-dimethylbenzimidazole
Step 1 of 2: nicotinate-nucleotide--dimethylbenzimidazole phosphoribosyltransferase (EC 2.4.2.21). Genes: cobT (EHQ17_17440, A0A5F1Y6E3)
  5,6-dimethylbenzimidazole + nicotinate beta-D-ribonucleotide = alpha-ribazole 5'-phosphate + nicotinate + H(+) [RHEA:11196]

Pathway: alpha-ribazole biosynthesis (nucleoside biosynthesis) in Leptospira gomenensis.
